Tetrahydrofolate interconversion in Streptomyces roseus

Class: One-carbon metabolism. Proteins placed by automatic annotation (unreviewed entries).

Member: glycine hydroxymethyltransferase (EC 2.1.2.1). Genes: glyA (ACS04_11155, A0A0J6XNK3), glyA (ACS04_02180, A0A0J6XTI7), glyA (ACS04_02665, A0A0J6XVC4)
  (6R)-5,10-methylene-5,6,7,8-tetrahydrofolate + glycine + H2O = (6S)-5,6,7,8-tetrahydrofolate + L-serine [RHEA:15481]
Member: methylenetetrahydrofolate reductase (NADH) (EC 1.5.1.54); methylenetetrahydrofolate reductase [NAD(P)H] (EC 1.5.1.20). Genes: ACS04_32820 (A0A0J6XCV9)
  (6S)-5-methyl-5,6,7,8-tetrahydrofolate + NAD(+) = (6R)-5,10-methylene-5,6,7,8-tetrahydrofolate + NADH + H(+) [RHEA:19821]
Member: methylenetetrahydrofolate dehydrogenase (NADP(+)) (EC 1.5.1.5); methenyltetrahydrofolate cyclohydrolase (EC 3.5.4.9). Genes: folD (ACS04_00035, A0A0J6XYM5)
  (6R)-5,10-methylene-5,6,7,8-tetrahydrofolate + NADP(+) = (6R)-5,10-methenyltetrahydrofolate + NADPH [RHEA:22812]
  (6R)-5,10-methenyltetrahydrofolate + H2O = (6R)-10-formyltetrahydrofolate + H(+) [RHEA:23700]
Member: methenyltetrahydrofolate cyclohydrolase (EC 3.5.4.9); methylenetetrahydrofolate dehydrogenase (NADP(+)) (EC 1.5.1.5). Genes: folD (ACS04_12170, A0A0J6XTI6)
  (6R)-5,10-methenyltetrahydrofolate + H2O = (6R)-10-formyltetrahydrofolate + H(+) [RHEA:23700]
  (6R)-5,10-methylene-5,6,7,8-tetrahydrofolate + NADP(+) = (6R)-5,10-methenyltetrahydrofolate + NADPH [RHEA:22812]
Other members. Genes: ACS04_11655 (A0A0J6XNF2)
